DUMP biosynthesis in Trinickia dinghuensis

Class: Pyrimidine metabolism. Proteins placed by automatic annotation (unreviewed entries).

Sub-pathway: dUMP from dCTP (dUTP route)
Step 1 of 2: dCTP deaminase (EC 3.5.4.13). Genes: dcd (DWV00_23665, A0A3D8JW24)
  dCTP + H2O + H(+) = dUTP + NH4(+) [RHEA:22680]
Step 2 of 2: dUTP diphosphatase (EC 3.6.1.23). Genes: dut (DWV00_31565, A0A3D8JQA9)
  dUTP + H2O = dUMP + diphosphate + H(+) [RHEA:10248]
